Glycogen biosynthesis in Pedobacter soli

Class: Glycan biosynthesis. Proteins placed by automatic annotation (unreviewed entries).

Member: starch synthase (EC 2.4.1.21). Genes: glgA (SAMN04488024_106180, A0A1G6VLA2)
  [(1->4)-alpha-D-glucosyl](n) + ADP-alpha-D-glucose = [(1->4)-alpha-D-glucosyl](n+1) + ADP + H(+) [RHEA:18189]
Other members. Genes: glgB (SAMN04488024_107280, A0A1G6XA43)
